Pathway: Nucleotide excision repair - Spirosoma montaniterrae
KEGG pathway smon03420
Organism: Spirosoma montaniterrae (Prokaryotes > Bacteria > Bacteroidota > Spirosoma)
Derived from the reference map by orthology, which does not show that the pathway is active here.
Class: Genetic Information Processing > Replication and repair

[Genes]
- AWR27_20395: transcription-repair coupling factor [K03723; EC 5.6.2.4]
- AWR27_17065: ABC-ATPase UvrA [K03701]
- AWR27_21780: ABC-ATPase UvrA [K03701]
- AWR27_00490: excinuclease ABC subunit C [K03703]
- AWR27_20905: ATP-dependent DNA helicase [K03657; EC 5.6.2.4]
- AWR27_12840: DNA ligase (NAD(+)) LigA [K01972; EC 6.5.1.2]
